One subsystem of EMBL GEMs Dickeya paradisiaca NCPPB 2511, a genome-scale metabolic model of Dickeya paradisiaca NCPPB 2511: 13 reactions and 25 genes.
The model file names no subsystems; reactions are grouped by the subsystem or pathway that their identifiers have in BiGG, VMH, KEGG or MetaCyc, so a group may be only a fragment of its pathway.

1. Aspartate kinase, EC 2.7.2.4
   L-Aspartate + ATP <-> 4-Phospho-L-aspartate + ADP  (cytosol)
   Genes: WP_012764092.1 or WP_012764202.1 or WP_015855435.1

2. Aspartate-semialdehyde dehydrogenase, EC 1.2.1.11
   L-Aspartate 4-semialdehyde + NADP+ + Phosphate <-> 4-Phospho-L-aspartate + H+ + NADPH  (cytosol)
   Genes: WP_012763909.1 or WP_015854260.1

3. L-allo-threonine dehydrogenase, EC 1.1.1.381
   L-Allo-threonine + NADP+ <-> L-2-Amino-3-oxobutanoate + H+ + NADPH  (cytosol)
   Genes: WP_012764870.1 or WP_012765501.1

4. Homoserine dehydrogenase (NADPH), EC 1.1.1.3
   L-Homoserine + NADP+ <-> L-Aspartate 4-semialdehyde + H+ + NADPH  (cytosol)
   Genes: WP_012764202.1 or WP_015855435.1

5. Dihydrodipicolinate synthase
   L-Aspartate 4-semialdehyde + Pyruvate -> 2,3-Dihydrodipicolinate + H+ + 2 H2O  (cytosol)
   Genes: WP_012764319.1 or WP_012764694.1 or WP_012764948.1 or WP_012765059.1 or WP_012765428.1

6. Dihydrodipicolinate reductase (NADPH), EC 1.3.1.26
   2,3-Dihydrodipicolinate + H+ + NADPH -> NADP+ + 2,3,4,5-Tetrahydrodipicolinate  (cytosol)
   Genes: WP_012764221.1

7. Tetrahydrodipicolinate succinylase, EC 2.3.1.117
   H2O + Succinyl-CoA + 2,3,4,5-Tetrahydrodipicolinate -> CoA + N-Succinyl-2-L-amino-6-oxoheptanedioate  (cytosol)
   Genes: WP_015854302.1 or WP_015854660.1

8. Succinyldiaminopimelate transaminase, EC 2.6.1.17
   2-Oxoglutarate + N-Succinyl-LL-2,6-diaminoheptanedioate <-> L-Glutamate + N-Succinyl-2-L-amino-6-oxoheptanedioate  (cytosol)
   Genes: WP_012764005.1 or WP_012764114.1

9. Homoserine kinase, EC 2.7.1.39
   ATP + L-Homoserine -> ADP + H+ + O-Phospho-L-homoserine  (cytosol)
   Genes: WP_012764203.1

10. Threonine synthase, EC 4.2.3.1
   H2O + O-Phospho-L-homoserine -> Phosphate + L-Threonine  (cytosol)
   Genes: WP_012764204.1

11. Succinyl-diaminopimelate desuccinylase, EC 3.5.1.18
   H2O + N-Succinyl-LL-2,6-diaminoheptanedioate -> LL-2,6-Diaminoheptanedioate + Succinate  (cytosol)
   Genes: WP_012764702.1 or WP_023638180.1

12. Diaminopimelate epimerase, EC 5.1.1.7
   LL-2,6-Diaminoheptanedioate <-> Meso-2,6-Diaminoheptanedioate  (cytosol)
   Genes: WP_012763872.1

13. Diaminopimelate decarboxylase, EC 4.1.1.20
   Meso-2,6-Diaminoheptanedioate + H+ -> CO2 + L-Lysine  (cytosol)
   Genes: WP_012763755.1 or WP_012764383.1 or WP_015854804.1

Subsystem: Threonine and Lysine Metabolism